# Cytoskeleton organisation > microtubular network > microtubule dynamics > cortical microtubule organisation > Exocyst complex recruiting factor (VETH)

Organism: Secale cereale
Source: MapMan bin assignment (PLAZA 5.0)

Genes assigned to this bin (3):
- GWHGASIY008047
- GWHGASIY019170
- GWHGASIY025233

Identifier: 20.1.5.4.1
Parent bin: Cytoskeleton organisation > microtubular network > microtubule dynamics > cortical microtubule organisation
